Organism: Rattus norvegicus (translated from human by orthology)
Evidence: text mining, prediction, high-throughput screens or automatic expansion of pathway diagrams; not curated as such by hand

Text-mined or predicted regulation:
Transcription factors without a cited paper, each regulates transcription of [this gene product]: A0A8I5ZMQ8, E2f4, Egr1, Ets1, Fos, Foxa1, Hnf4a, Tfap2c, Zfp263 [PAZAR, DoRothEA confidence D]; A6HTZ6 [ENCODE-proximal]; Ep300 [ENCODE-distal]; Nfya, Nfyb, Usf2 [ReMap, DoRothEA confidence D]

Target: Man2b2
Identifier: Q7TP34